(R)-pantothenate biosynthesis in Fuerstiella marisgermanici

Class: Cofactor biosynthesis. Proteins placed by automatic annotation (unreviewed entries).

Sub-pathway: (R)-pantoate from 3-methyl-2-oxobutanoate
Step 1 of 2: 3-methyl-2-oxobutanoate hydroxymethyltransferase (EC 2.1.2.11). Genes: panB (Fuma_06371, A0A1P8WRN6)
  (6R)-5,10-methylene-5,6,7,8-tetrahydrofolate + 3-methyl-2-oxobutanoate + H2O = 2-dehydropantoate + (6S)-5,6,7,8-tetrahydrofolate [RHEA:11824]

Sub-pathway: beta-alanine from L-aspartate
Step 1 of 1: aspartate 1-decarboxylase (EC 4.1.1.11). Genes: panD (Fuma_04822, A0A1P8WM94)
  L-aspartate + H(+) = beta-alanine + CO2 [RHEA:19497]

Sub-pathway: (R)-pantothenate from (R)-pantoate and beta-alanine
Step 1 of 1: pantoate--beta-alanine ligase (AMP-forming) (EC 6.3.2.1). Genes: panC (Fuma_05283, A0A1P8WNI5)
  (R)-pantoate + beta-alanine + ATP = (R)-pantothenate + AMP + diphosphate + H(+) [RHEA:10912]
